Psolitum (Penicillium-GEMs): aureobasidin A biosynthesis
Organism: Penicillium solitum
10 reactions and 1 gene.
The model file names no subsystems; reactions are grouped by the subsystem or pathway that their identifiers have in BiGG, VMH, KEGG or MetaCyc, so a group may be only a fragment of its pathway.

reaction | equation | compartment | EC | gene rule | PMID
RXN-16642: aureobasidin A synthetase | ATP + R-2-hydroxy-3-methylpentanoate-methylvaline-phenylalanine-methylphenylalanine-prolyl-[acp] + L-allo-isoleucine → R-2-hydroxy-3-methylpentanoate-methylvaline-phenylalanine-methylphenylalanine-proline-allo-isoleucyl-[acp] + H+ + diphosphate + AMP | CCO-CYTOSOL | - | PENSP10T00000001074 | -
RXN-16643: aureobasidin A synthetase | S-adenosyl-L-methionine + L-valine + ATP + R-2-hydroxy-3-methylpentanoate-methylvaline-phenylalanine-methylphenylalanine-proline-allo-isoleucyl-[acp] → S-adenosyl-L-homocysteine + R-Hmp-MeVal-Phe-MePhe-Pro-alle-MeVal-[acp] + 2 H+ + AMP + diphosphate | CCO-CYTOSOL | - | PENSP10T00000001074 | -
RXN-16644: aureobasidin A synthetase | L-leucine + R-Hmp-MeVal-Phe-MePhe-Pro-alle-MeVal-[acp] + ATP → H+ + R-Hmp-MeVal-Phe-MePhe-Pro-alle-MeVal-Leu-[acp] + AMP + diphosphate | CCO-CYTOSOL | - | PENSP10T00000001074 | -
RXN-16645: no name ENZRXN-23845 | NADPH + R-Hmp-MeVal-Phe-MePhe-Pro-alle-MeVal-Leu-[acp] + oxygen + H+ + S-adenosyl-L-methionine + L-valine + ATP → AMP + diphosphate + H2O + 2 H+ + NADP+ + S-adenosyl-L-homocysteine + R-Hmp-MeVal-Phe-MePhe-Pro-alle-MeVal-Leu-MeVal-[acp] | CCO-CYTOSOL | - | PENSP10T00000001074 | -
RXN-16646: no name ENZRXN-23846 | R-Hmp-MeVal-Phe-MePhe-Pro-alle-MeVal-Leu-MeVal-[acp] → a holo-[acyl-carrier protein] + aureobasidin A | CCO-CYTOSOL | - | PENSP10T00000001074 | -
RXN-16636: aureobasidin A synthetase | ATP + (R)-2-hydroxy-4-methylpentanoate + a holo-[acyl-carrier protein] → AMP + diphosphate + R-2-hydroxy-3-methylpentanoyl-[acp] | CCO-CYTOSOL | - | PENSP10T00000001074 | -
RXN-16638: aureobasidin A synthetase | ATP + S-adenosyl-L-methionine + L-valine + R-2-hydroxy-3-methylpentanoyl-[acp] → diphosphate + AMP + R-2-hydroxy-3-methylpentanoyl-methylvalyl-[acp] + 2 H+ + S-adenosyl-L-homocysteine | CCO-CYTOSOL | - | PENSP10T00000001074 | -
RXN-16639: aureobasidin A synthetase | R-2-hydroxy-3-methylpentanoyl-methylvalyl-[acp] + ATP + L-phenylalanine → H+ + R-2-hydroxy-3-methylpentanoate-methylvaline-phenylalanyl-[acp] + diphosphate + AMP | CCO-CYTOSOL | - | PENSP10T00000001074 | -
RXN-16640: aureobasidin A synthetase | L-phenylalanine + S-adenosyl-L-methionine + ATP + R-2-hydroxy-3-methylpentanoate-methylvaline-phenylalanyl-[acp] → diphosphate + AMP + S-adenosyl-L-homocysteine + R-2-hydroxy-3-methylpentanoate-methylvaline-phenylalanine-methylphenylalanyl-[acp] + 2 H+ | CCO-CYTOSOL | - | PENSP10T00000001074 | -
RXN-16641: aureobasidin A synthetase | L-proline + R-2-hydroxy-3-methylpentanoate-methylvaline-phenylalanine-methylphenylalanyl-[acp] + ATP → R-2-hydroxy-3-methylpentanoate-methylvaline-phenylalanine-methylphenylalanine-prolyl-[acp] + AMP + diphosphate + H+ | CCO-CYTOSOL | - | PENSP10T00000001074 | -